Pathway: Amino sugar and nucleotide sugar metabolism - Snodgrassella alvi
KEGG pathway salv00520
Organism: Snodgrassella alvi (Prokaryotes > Bacteria > Betaproteobacteria > Snodgrassella)
The steps and any description are KEGG's general ones. This genome's genes are matched to them by orthology.
Only part of this genome's gene assignments is listed here.
Class: Metabolism > Glycan biosynthesis and metabolism

## UDP-MurNAc biosynthesis, Fru-6P => UDP-MurNAc (module M00995, complete in this genome)
Step 1: D-Fructose 6-phosphate => D-Glucosamine 6-phosphate. L-Glutamine + D-Fructose 6-phosphate <=> L-Glutamate + D-Glucosamine 6-phosphate (R00768, EC 2.6.1.16). Catalysed by glutamine---fructose-6-phosphate transaminase (isomerizing): SALWKB2_1963.
Step 2: D-Glucosamine 6-phosphate <=> alpha-D-Glucosamine 1-phosphate. alpha-D-Glucosamine 1-phosphate <=> D-Glucosamine 6-phosphate (R02060, EC 5.4.2.10). Catalysed by phosphoglucosamine mutase: SALWKB2_1639.
Step 3: alpha-D-Glucosamine 1-phosphate => N-Acetyl-alpha-D-glucosamine 1-phosphate. Acetyl-CoA + alpha-D-Glucosamine 1-phosphate <=> CoA + N-Acetyl-alpha-D-glucosamine 1-phosphate (R05332, EC 2.3.1.157). Catalysed by bifunctional UDP-N-acetylglucosamine pyrophosphorylase / glucosamine-1-phosphate N-acetyltransferase: SALWKB2_1957.
Step 4: N-Acetyl-alpha-D-glucosamine 1-phosphate => UDP-N-acetyl-alpha-D-glucosamine. UTP + N-Acetyl-alpha-D-glucosamine 1-phosphate <=> Diphosphate + UDP-N-acetyl-alpha-D-glucosamine (R00416, EC 2.7.7.23). Catalysed by bifunctional UDP-N-acetylglucosamine pyrophosphorylase / glucosamine-1-phosphate N-acetyltransferase: SALWKB2_1957.
Step 5: UDP-N-acetyl-alpha-D-glucosamine => UDP-N-acetyl-3-(1-carboxyvinyl)-D-glucosamine. Phosphoenolpyruvate + UDP-N-acetyl-alpha-D-glucosamine <=> UDP-N-acetyl-3-(1-carboxyvinyl)-D-glucosamine + Orthophosphate (R00660, EC 2.5.1.7). Catalysed by UDP-N-acetylglucosamine 1-carboxyvinyltransferase: SALWKB2_0205.
Step 6: UDP-N-acetyl-3-(1-carboxyvinyl)-D-glucosamine => UDP-N-acetylmuramate. UDP-N-acetylmuramate + NAD+ <=> UDP-N-acetyl-3-(1-carboxyvinyl)-D-glucosamine + NADH + H+ (R03191, EC 1.3.1.98). Catalysed by UDP-N-acetylmuramate dehydrogenase: SALWKB2_2058. Alternatively: UDP-N-acetylmuramate + NADP+ <=> UDP-N-acetyl-3-(1-carboxyvinyl)-D-glucosamine + NADPH + H+ (R03192, EC 1.3.1.98). Catalysed by UDP-N-acetylmuramate dehydrogenase: SALWKB2_2058.

## UDP-MurNAc biosynthesis, anhMurNAc => UDP-MurNAc (module M00996, complete in this genome)
Step 1: 1,6-Anhydro-N-acetyl-beta-muramate => N-Acetylmuramic acid 6-phosphate. ATP + 1,6-Anhydro-N-acetyl-beta-muramate + H2O <=> ADP + N-Acetylmuramic acid 6-phosphate (R12755, EC 2.7.1.170). Catalysed by anhydro-N-acetylmuramic acid kinase: SALWKB2_1329.
Step 2: N-Acetylmuramic acid 6-phosphate => N-Acetylmuramate. N-Acetylmuramic acid 6-phosphate + H2O <=> N-Acetylmuramate + Orthophosphate (R11785, EC 3.1.3.105). Catalysed by N-acetyl-D-muramate 6-phosphate phosphatase: SALWKB2_1319.
Step 3: N-Acetylmuramate => N-Acetylmuramic acid alpha-1-phosphate. N-Acetylmuramate + ATP <=> N-Acetylmuramic acid alpha-1-phosphate + ADP (R11024, EC 2.7.1.221). Catalysed by N-acetylmuramate 1-kinase: SALWKB2_1661.
Step 4: N-Acetylmuramic acid alpha-1-phosphate => UDP-N-acetylmuramate. N-Acetylmuramic acid alpha-1-phosphate + UTP <=> UDP-N-acetylmuramate + Diphosphate (R11025, EC 2.7.7.99). Catalysed by N-acetyl-alpha-D-muramate 1-phosphate uridylyltransferase: SALWKB2_0234.

## UDP-Glc biosynthesis, Glc => UDP-Glc (module M00549, partly present)
Step 1: alpha-D-Glucose => alpha-D-Glucose 6-phosphate. Reaction R01786 or R02189.
Step 2: alpha-D-Glucose 6-phosphate <=> D-Glucose 1-phosphate. D-Glucose 1-phosphate <=> alpha-D-Glucose 6-phosphate (R00959, EC 5.4.2.2). Catalysed by phosphomannomutase / phosphoglucomutase: SALWKB2_1231.
Step 3: D-Glucose 1-phosphate <=> UDP-glucose. UTP + D-Glucose 1-phosphate <=> Diphosphate + UDP-glucose (R00289, EC 2.7.7.9). Catalysed by UTP--glucose-1-phosphate uridylyltransferase: SALWKB2_1762, SALWKB2_1997.

## Further reactions
  D-Mannose 6-phosphate <=> D-Mannose 1-phosphate (R01818, EC 5.4.2.8). Catalysed by phosphomannomutase / phosphoglucomutase: SALWKB2_1231.
  UDP-glucose <=> UDP-alpha-D-galactose (R00291, EC 5.1.3.2). Catalysed by UDP-glucose 4-epimerase: SALWKB2_2253.
  N-Acetyl-D-glucosamine => N-Acetyl-alpha-D-glucosamine 1-phosphate. N-Acetyl-D-glucosamine + ATP <=> N-Acetyl-alpha-D-glucosamine 1-phosphate + ADP (R08968, EC 2.7.1.162, 2.7.1.-). Catalysed by N-acetylmuramate 1-kinase: SALWKB2_1661.
  Chitobiose => N-Acetyl-D-glucosamine. Chitobiose + H2O <=> 2 N-Acetyl-D-glucosamine (R00022, EC 3.2.1.52). Catalysed by beta-N-acetylhexosaminidase: SALWKB2_0676.
  alpha-D-Glucose 6-phosphate <=> beta-D-Fructose 6-phosphate (R02740, EC 5.3.1.9). Catalysed by glucose-6-phosphate isomerase: SALWKB2_2173.
  alpha-D-Glucose 6-phosphate <=> D-Fructose 6-phosphate (R13199, EC 5.3.1.9). Catalysed by glucose-6-phosphate isomerase: SALWKB2_2173.
  D-Glucose 1-phosphate => dTDP-glucose. dTTP + D-Glucose 1-phosphate <=> Diphosphate + dTDP-glucose (R02328, EC 2.7.7.24). Catalysed by glucose-1-phosphate thymidylyltransferase: SALWKB2_2123.
  D-Mannose => D-Mannose 6-phosphate. Protein N(pi)-phospho-L-histidine + D-Mannose <=> Protein histidine + D-Mannose 6-phosphate (R02630, EC 2.7.1.191). Catalysed by mannose PTS system EIIA component: SALWKB2_0055.

## Modules complete in this genome
  UDP-GlcNAc biosynthesis, prokaryotes, Fru-6P => UDP-GlcNAc (M00909)
  UDP-MurNAc biosynthesis, Fru-6P => UDP-MurNAc (M00995)
  UDP-MurNAc biosynthesis, anhMurNAc => UDP-MurNAc (M00996)
